D-ribose degradation in Streptomyces indicus

Class: Carbohydrate metabolism. Proteins placed by automatic annotation (unreviewed entries).

Sub-pathway: D-ribose 5-phosphate from beta-D-ribopyranose
Step 2 of 2: ribokinase (EC 2.7.1.15). Genes: rbsK (SAMN05421806_104391, A0A1G8Z4E7)
  D-ribose + ATP = D-ribose 5-phosphate + ADP + H(+) [RHEA:13697]
